Pyruvate oxidation in Methanoculleus bourgensis

Genome GCF_900036045.1 (Euryarchaeota); 4 of 10 orthologous groups present.

- PorA, Pyruvate:ferredoxin oxidoreductase or related 2-oxoacid:ferredoxin oxidoreductase, alpha subunit (COG0674; EC 1.2.7.1): MAB1_RS01200 (WP_062261302.1, 552 aa), MAB1_RS03615 (WP_062262248.1, 384 aa), MAB1_RS04710 (WP_062262710.1, 366 aa)
  2 oxidized [2Fe-2S]-[ferredoxin] + pyruvate + CoA = 2 reduced [2Fe-2S]-[ferredoxin] + acetyl-CoA + CO2 + H(+)
- PorB, Pyruvate:ferredoxin oxidoreductase or related 2-oxoacid:ferredoxin oxidoreductase, beta subunit (COG1013; EC 1.2.7.1): MAB1_RS01195 (WP_062261298.1, 294 aa), MAB1_RS03610 (WP_014866591.1, 303 aa), MAB1_RS04705 (WP_062262707.1, 262 aa)
  2 oxidized [2Fe-2S]-[ferredoxin] + pyruvate + CoA = 2 reduced [2Fe-2S]-[ferredoxin] + acetyl-CoA + CO2 + H(+)
- PorG, Pyruvate:ferredoxin oxidoreductase or related 2-oxoacid:ferredoxin oxidoreductase, gamma subunit (COG1014; EC 1.2.7.1): MAB1_RS01200 (WP_062261302.1, 552 aa), MAB1_RS04520 (WP_014866757.1, 199 aa), MAB1_RS04700 (WP_062262703.1, 176 aa), MAB1_RS06715 (WP_014867233.1, 175 aa)
  2 oxidized [2Fe-2S]-[ferredoxin] + pyruvate + CoA = 2 reduced [2Fe-2S]-[ferredoxin] + acetyl-CoA + CO2 + H(+)
- PorD, Pyruvate:ferredoxin oxidoreductase or related 2-oxoacid:ferredoxin oxidoreductase, delta subunit (COG1144; EC 1.2.7.1): MAB1_RS03620 (WP_062262252.1, 86 aa), MAB1_RS06720 (WP_062263515.1, 81 aa)
  2 oxidized [2Fe-2S]-[ferredoxin] + pyruvate + CoA = 2 reduced [2Fe-2S]-[ferredoxin] + acetyl-CoA + CO2 + H(+)
Not found in this genome: AcoB (COG0022), AceF (COG0508), AcoA (COG1071), PflD (COG1882), AceE (COG2609), PDC1 (COG3961)
